7,8-dihydroneopterin triphosphate biosynthesis in Heliorestis convoluta

Class: Cofactor biosynthesis. Proteins placed by automatic annotation (unreviewed entries).

Sub-pathway: 7,8-dihydroneopterin triphosphate from GTP
Step 1 of 1: GTP cyclohydrolase I (EC 3.5.4.16). Genes: folE (FTV88_2167, A0A5Q2N6T6)
  GTP + H2O = 7,8-dihydroneopterin 3'-triphosphate + formate + H(+) [RHEA:17473]
